Carbamoyl phosphate degradation in Schaedlerella arabinosiphila

Class: Metabolic intermediate metabolism. Proteins placed by automatic annotation (unreviewed entries).

Sub-pathway: CO(2) and NH(3) from carbamoyl phosphate
Step 1 of 1: carbamate kinase (EC 2.7.2.2). Genes: arcC (EBB54_16885, N2AFP4), arcC (EBB54_11035, N2AH91), EBB54_04780 (N2B858), arcC (EBB54_02355, A0A3R8KRT6), arcC (EBB54_07965, A0A3R8R3F1), arcC (EBB54_03515, A0A426DDA6)
  hydrogencarbonate + NH4(+) + ATP = carbamoyl phosphate + ADP + H2O + H(+) [RHEA:10152]
